PITX2: predicted functional interactions
Reactome functional interaction network. Organism: Homo sapiens.

PITX2 has a predicted functional interaction (classifier score) with EP300 (0.91), FOXC1 (0.93), PITX1 (0.92).